L-proline biosynthesis in Canibacter oris

Class: Amino-acid biosynthesis. Proteins placed by automatic annotation (unreviewed entries).

Sub-pathway: L-glutamate 5-semialdehyde from L-glutamate
Step 1 of 2: glutamate 5-kinase (EC 2.7.2.11). Genes: proB (F5897_000074, A0A840DL24)
  L-glutamate + ATP = L-glutamyl 5-phosphate + ADP [RHEA:14877]
Step 2 of 2: glutamate-5-semialdehyde dehydrogenase (EC 1.2.1.41). Genes: proA (F5897_000075, A0A840DML0)
  L-glutamate 5-semialdehyde + phosphate + NADP(+) = L-glutamyl 5-phosphate + NADPH + H(+) [RHEA:19541]

Sub-pathway: L-proline from L-glutamate 5-semialdehyde
Step 1 of 1: pyrroline-5-carboxylate reductase (EC 1.5.1.2). Genes: proC (F5897_000752, A0A840DN22)
  L-proline + NAD(+) = (S)-1-pyrroline-5-carboxylate + NADH + 2 H(+) [RHEA:14105]
  L-proline + NADP(+) = (S)-1-pyrroline-5-carboxylate + NADPH + 2 H(+) [RHEA:14109]
